Neuroactive ligand signaling - Acropora muricata (staghorn coral)
KEGG pathway amua04082
Organism: Acropora muricata (staghorn coral) (Eukaryotes > Animals > other Eumetazoa > Cnidarians)
The steps and any description are KEGG's general ones. This genome's genes are matched to them by orthology.
Only part of this genome's gene assignments is listed here.
Class: Environmental Information Processing > Signaling molecules and interaction

Neuroactive ligand signaling is a process where receptors and ligands on the cell membrane initiate intracellular signaling pathways. It plays a crucial role in the development of various brain disorders.

## Interactions and regulation (reference wiring, genes placed by orthology)
- L-Glutamate is linked to 136925426 [GRM3] (relation type not given).
- 136925426 [GRM3] activates 136916712 [GNAI]/136926957 [GNB1].

## Genes
- 136899415: protein kinase A [K04345; EC 2.7.11.11]
- 136926957: guanine nucleotide-binding protein G(I)/G(S)/G(T) subunit beta-1 [K04536]
- 136925426: metabotropic glutamate receptor 3 [K04606]
- 136916712: guanine nucleotide-binding protein G(i) subunit alpha [K04630]
- 136928163: guanine nucleotide-binding protein G(s) subunit alpha [K04632]
- 136914401: guanine nucleotide-binding protein G(q) subunit alpha [K04634]
